Pentose phosphate pathway in Paraurantiacibacter namhicola

Class: Carbohydrate degradation. Proteins placed by automatic annotation (unreviewed entries).

Sub-pathway: D-glyceraldehyde 3-phosphate and beta-D-fructose 6-phosphate from D-ribose 5-phosphate and D-xylulose 5-phosphate (non-oxidative stage)
Step 2 of 3: transaldolase (EC 2.2.1.2). Genes: tal (A6F65_02434, A0A1C7DB87)
  D-sedoheptulose 7-phosphate + D-glyceraldehyde 3-phosphate = D-erythrose 4-phosphate + beta-D-fructose 6-phosphate [RHEA:17053]

Sub-pathway: D-ribulose 5-phosphate from D-glucose 6-phosphate (oxidative stage)
Step 1 of 3: glucose-6-phosphate dehydrogenase (NADP(+)) (EC 1.1.1.49); glucose-6-phosphate dehydrogenase [NAD(P)(+)] (EC 1.1.1.363). Genes: zwf (A6F65_02446, A0A1C7DBD4)
  D-glucose 6-phosphate + NADP(+) = 6-phospho-D-glucono-1,5-lactone + NADPH + H(+) [RHEA:15841]
